MapMan bin: Protein modification > targeting peptide maturation > plastid > carboxy-terminal processing peptidase (CtpA)
Species: Citrus clementina
Database: MapMan bin assignment (PLAZA 5.0)
Identifier: 18.11.3.3
Parent bin: Protein modification > targeting peptide maturation > plastid

Genes assigned to this bin (3):
- LOC18031263 (carboxyl-terminal-processing peptidase 3, chloroplastic)
- LOC18032338 (carboxyl-terminal-processing peptidase 2, chloroplastic)
- LOC18053246 (carboxyl-terminal-processing peptidase 1, chloroplastic)
